L-phenylalanine biosynthesis in Cupriavidus phytorum

Class: Amino-acid biosynthesis. Proteins placed by automatic annotation (unreviewed entries).

Sub-pathway: phenylpyruvate from prephenate
Step 1 of 1: prephenate dehydratase (EC 4.2.1.51); chorismate mutase (EC 5.4.99.5). Genes: C7416_103458 (A0A2W7P3M0)
  prephenate + H(+) = 3-phenylpyruvate + CO2 + H2O [RHEA:21648]
  chorismate = prephenate [RHEA:13897]
